MapMan bin: Cell cycle organisation > DNA replication > elongation > DNA-tracking platform > PCNA sliding clamp loader complex > component RFC2
Species: Sorghum bicolor
Database: MapMan bin assignment (PLAZA 5.0)
Identifier: 13.2.3.4.2.2
Parent bin: Cell cycle organisation > DNA replication > elongation > DNA-tracking platform > PCNA sliding clamp loader complex

Genes assigned to this bin (1):
- LOC8057601 (replication factor C subunit 4)
